Coenzyme A biosynthesis in Candidatus Kinetoplastidibacterium stringomonadis TCC290E

Class: Cofactor biosynthesis. Proteins placed by automatic annotation (unreviewed entries).

Sub-pathway: CoA from (R)-pantothenate
Step 1 of 5: pantothenate kinase (EC 2.7.1.33). Genes: coaX (CONE_0127, M1L7V4)
  (R)-pantothenate + ATP = (R)-4'-phosphopantothenate + ADP + H(+) [RHEA:16373]
Step 3 of 5: phosphopantothenoylcysteine decarboxylase (EC 4.1.1.36); phosphopantothenate--cysteine ligase (CTP) (EC 6.3.2.5). Genes: coaBC (CONE_0447, M1LVZ9)
  N-[(R)-4-phosphopantothenoyl]-L-cysteine + H(+) = (R)-4'-phosphopantetheine + CO2 [RHEA:16793]
  (R)-4'-phosphopantothenate + L-cysteine + CTP = N-[(R)-4-phosphopantothenoyl]-L-cysteine + CMP + diphosphate + H(+) [RHEA:19397]
Step 4 of 5: pantetheine-phosphate adenylyltransferase (EC 2.7.7.3). Genes: coaD (CONE_0317, M1L694)
  (R)-4'-phosphopantetheine + ATP + H(+) = 3'-dephospho-CoA + diphosphate [RHEA:19801]
Step 5 of 5: dephospho-CoA kinase (EC 2.7.1.24). Genes: coaE (CONE_0277, M1L653)
  3'-dephospho-CoA + ATP = ADP + CoA + H(+) [RHEA:18245]
